# Glyoxylate and dicarboxylate metabolism - Tsuneonella dongtanensis
KEGG pathway ado00630
Organism: Tsuneonella dongtanensis (Prokaryotes > Bacteria > Alphaproteobacteria > Tsuneonella)
The steps and any description are KEGG's general ones. This genome's genes are matched to them by orthology.
Class: Metabolism > Carbohydrate metabolism

Glyoxylate cycle (module M00012, complete in this genome)
1. Acetyl-CoA + Oxaloacetate <=> Citrate. Citrate + CoA <=> Acetyl-CoA + H2O + Oxaloacetate (R00351, EC 2.3.3.1). Catalysed by citrate synthase: gltA (A6F68_02215).
2. Citrate <=> cis-Aconitate. Citrate <=> cis-Aconitate + H2O (R01325, EC 4.2.1.3). Catalysed by aconitate hydratase A / 2-methylisocitrate dehydratase: acnA (A6F68_01166).
3. cis-Aconitate <=> Isocitrate. Isocitrate <=> cis-Aconitate + H2O (R01900, EC 4.2.1.3). Catalysed by aconitate hydratase A / 2-methylisocitrate dehydratase: acnA.
4. Isocitrate => Glyoxylate. Isocitrate <=> Succinate + Glyoxylate (R00479, EC 4.1.3.1). Catalysed by isocitrate/methylisocitrate lyase: A6F68_02056.
5. Acetyl-CoA + Glyoxylate <=> (S)-Malate. (S)-Malate + CoA <=> Acetyl-CoA + H2O + Glyoxylate (R00472, EC 2.3.3.9). Catalysed by malate synthase: glcB (A6F68_01762).
6. (S)-Malate <=> Oxaloacetate. (S)-Malate + NAD+ <=> Oxaloacetate + NADH + H+ (R00342, EC 1.1.1.37). Catalysed by malate dehydrogenase: mdh (A6F68_01317).

Propanoyl-CoA metabolism, propanoyl-CoA => succinyl-CoA (module M00741, complete in this genome)
1. Propanoyl-CoA => (S)-Methylmalonyl-CoA. ATP + Propanoyl-CoA + HCO3- <=> ADP + Orthophosphate + (S)-Methylmalonyl-CoA (R01859, EC 6.4.1.3). Catalysed by propionyl-CoA carboxylase alpha subunit: accA1_1 (A6F68_01895); propionyl-CoA carboxylase beta subunit: accD5 (A6F68_01886).
2. (S)-Methylmalonyl-CoA => (R)-Methylmalonyl-CoA. (R)-Methylmalonyl-CoA <=> (S)-Methylmalonyl-CoA (R02765, EC 5.1.99.1). Catalysed by methylmalonyl-CoA/ethylmalonyl-CoA epimerase: A6F68_01888.
3. (R)-Methylmalonyl-CoA <=> Succinyl-CoA (R00833, EC 5.4.99.2). Catalysed by methylmalonyl-CoA mutase: scpA_1 (A6F68_01891).

Further reactions
* Acetyl-CoA => Acetoacetyl-CoA. 2 Acetyl-CoA <=> CoA + Acetoacetyl-CoA (R00238, EC 2.3.1.16, 2.3.1.9). Catalysed by acetyl-CoA C-acetyltransferase: A6F68_00321, fadA_1 (A6F68_00329), A6F68_02502, fadA_3 (A6F68_01724), bktB (A6F68_01725), thlA (A6F68_02250), fadA_2 (A6F68_00909), pcaF (A6F68_02837).
* Acetoacetyl-CoA => (R)-3-Hydroxybutanoyl-CoA. (R)-3-Hydroxybutanoyl-CoA + NADP+ <=> Acetoacetyl-CoA + NADPH + H+ (R01977, EC 1.1.1.36). Catalysed by acetoacetyl-CoA reductase: phbB_1 (A6F68_00349).
* (2S)-Ethylmalonyl-CoA <=> (2R)-Ethylmalonyl-CoA (R09979, EC 5.1.99.1). Catalysed by methylmalonyl-CoA/ethylmalonyl-CoA epimerase: A6F68_01888.
* 2-Phosphoglycolate => Glycolate. 2-Phosphoglycolate + H2O <=> Glycolate + Orthophosphate (R01334, EC 3.1.3.18). Catalysed by phosphoglycolate phosphatase: A6F68_01418, gph_2 (A6F68_01782).
* Glycolate + Oxygen <=> Glyoxylate + Hydrogen peroxide (R00475, EC 1.1.3.15). Catalysed by glycolate dehydrogenase FAD-linked subunit: A6F68_02615.
* Hydrogen peroxide => Oxygen. 2 Hydrogen peroxide <=> Oxygen + 2 H2O (R00009, EC 1.11.1.6). Catalysed by catalase: katA (A6F68_01152).
* Glycine => L-Serine. 5,10-Methylenetetrahydrofolate + Glycine + H2O <=> Tetrahydrofolate + L-Serine (R00945, EC 2.1.2.1). Catalysed by glycine hydroxymethyltransferase: glyA1 (A6F68_02127).
* Hydroxypyruvate => D-Glycerate. D-Glycerate + NAD+ <=> Hydroxypyruvate + NADH + H+ (R01388, EC 1.1.1.26). Catalysed by glyoxylate reductase: A6F68_02254.
* D-Glycerate => 3-Phospho-D-glycerate. ATP + D-Glycerate <=> ADP + 3-Phospho-D-glycerate (R01514, EC 2.7.1.31). Catalysed by D-glycerate 3-kinase: udk (A6F68_00712).
* Glycine => Ammonia. Glycine + Tetrahydrofolate + NAD+ <=> 5,10-Methylenetetrahydrofolate + Ammonia + CO2 + NADH + H+ (R01221, EC 1.4.1.27). Catalysed by glycine cleavage system P protein (glycine dehydrogenase) subunit 1: gcvPA (A6F68_02883); glycine cleavage system P protein (glycine dehydrogenase) subunit 2: gcvPB (A6F68_02882); dihydrolipoyl dehydrogenase: lpd3 (A6F68_01312), lpd (A6F68_02340); glycine cleavage system T protein (aminomethyltransferase): gcvT (A6F68_02885); glycine cleavage system H protein: gcvH (A6F68_02884).
* Glycolate => Glyoxylate. Glycolate + Acceptor <=> Glyoxylate + Reduced acceptor (R00476, EC 1.1.99.14). Catalysed by glycolate dehydrogenase FAD-linked subunit: A6F68_02615.
* Glycolate <=> Glyoxylate. Glycolate + NAD+ <=> Glyoxylate + NADH + H+ (R00717, EC 1.1.1.26). Catalysed by glyoxylate reductase: A6F68_02254.
* L-Glutamate => L-Glutamine. ATP + L-Glutamate + Ammonia <=> ADP + Orthophosphate + L-Glutamine (R00253, EC 6.3.1.2). Catalysed by glutamine synthetase: glnA (A6F68_01474).
* Hydroxypyruvate <=> 2-Hydroxy-3-oxopropanoate (R01394, EC 5.3.1.22). Catalysed by hydroxypyruvate isomerase: hyi (A6F68_00810).
* Acetate => Acetyl-CoA. ATP + Acetate + CoA <=> AMP + Diphosphate + Acetyl-CoA (R00235, EC 6.2.1.1). Catalysed by acetyl-CoA synthetase: acsA (A6F68_02503).
* 4-Hydroxy-2-oxoglutarate <=> Pyruvate + Glyoxylate (R00470, EC 4.1.3.42). Catalysed by 2-dehydro-3-deoxyphosphogluconate aldolase / (4S)-4-hydroxy-2-oxoglutarate aldolase: eda (A6F68_00984).
* N-Formylderivatives => Formate. 10-Formyltetrahydrofolate + H2O <=> Formate + Tetrahydrofolate (R00944, EC 3.5.1.10). Catalysed by formyltetrahydrofolate deformylase: purU (A6F68_02518).
* N-Formylderivatives => Formate. L-Formylkynurenine + H2O <=> Formate + L-Kynurenine (R01959, EC 3.5.1.9). Catalysed by arylformamidase: A6F68_01546.

Modules complete in this genome
* Glyoxylate cycle (M00012)
* Propanoyl-CoA metabolism, propanoyl-CoA => succinyl-CoA (M00741)
* Glycine cleavage system (M00621)
